Organism: Altericroceibacterium endophyticum. Proteins placed by automatic annotation (unreviewed entries).

Sub-pathway: iminoaspartate from L-aspartate (oxidase route)
Step 1 of 1: L-aspartate oxidase (EC 1.4.3.16). Genes: nadB (GRI91_08935, A0A6I4T626)
  L-aspartate + O2 = iminosuccinate + H2O2 [RHEA:25876]

Sub-pathway: quinolinate from iminoaspartate
Step 1 of 1: quinolinate synthase (EC 2.5.1.72). Genes: nadA (GRI91_12715, A0A6I4T911)
  iminosuccinate + dihydroxyacetone phosphate = quinolinate + phosphate + 2 H2O + H(+) [RHEA:25888]

Sub-pathway: nicotinate D-ribonucleotide from quinolinate
Step 1 of 1: nicotinate-nucleotide diphosphorylase (carboxylating) (EC 2.4.2.19). Genes: nadC (GRI91_07415, A0A6I4T4A5)
  nicotinate beta-D-ribonucleotide + CO2 + diphosphate = quinolinate + 5-phospho-alpha-D-ribose 1-diphosphate + 2 H(+) [RHEA:12733]

Sub-pathway: deamido-NAD(+) from nicotinate D-ribonucleotide
Step 1 of 1: nicotinate-nucleotide adenylyltransferase (EC 2.7.7.18). Genes: nadD (GRI91_07980, A0A6I4T766)
  nicotinate beta-D-ribonucleotide + ATP + H(+) = deamido-NAD(+) + diphosphate [RHEA:22860]

Sub-pathway: NAD(+) from deamido-NAD(+) (L-Gln route)
Step 1 of 1: NAD(+) synthase (glutamine-hydrolyzing) (EC 6.3.5.1). Genes: nadE (GRI91_03995, A0A6I4T3S2)
  deamido-NAD(+) + L-glutamine + ATP + H2O = L-glutamate + AMP + diphosphate + NAD(+) + H(+) [RHEA:24384]

Pathway: NAD(+) biosynthesis (cofactor biosynthesis) in Altericroceibacterium endophyticum.
